Organism: Sorghum bicolor
Source: MapMan bin assignment (PLAZA 5.0)

Tryptophan N-monooxygenase (2):
LOC8061994, LOC8061413

MapMan bin: Clade-specific metabolism > Brassicaceae > glucosinolate biosynthesis > benzenic and indolic core structure
Identifier: 30.1.1.6
Parent bin: Clade-specific metabolism > Brassicaceae > glucosinolate biosynthesis
Child terms with annotated genes: Clade-specific metabolism > Brassicaceae > glucosinolate biosynthesis > benzenic and indolic core structure > tryptophan N-monooxygenase (2)
